Organism: Glycine max
Source: MapMan bin assignment (MapMan store resource 533)

Component MED2/MED29/MED32 (2):
LOC100306169 LOC100807018

Component MED3/MED27 (2):
LOC100782776, LOC100796886

Component MED5/MED24/MED33 (8):
- LOC100812937 (mediator of RNA polymerase II transcription subunit 33A)
- LOC100782680 (mediator of RNA polymerase II transcription subunit 33A)
- LOC100797410 (mediator of RNA polymerase II transcription subunit 33B)
- glyma.09g270800
- LOC100803055 (mediator of RNA polymerase II transcription subunit 33A)
- LOC100785972 (mediator of RNA polymerase II transcription subunit 33B)
- LOC102669144 (mediator of RNA polymerase II transcription subunit 33B)
- LOC100783353 (mediator of RNA polymerase II transcription subunit 33B)

Component MED14 (2):
LOC100783484 LOC100797588

Component MED15 (5):
- glyma.07g027800
- LOC100783762 (mediator of RNA polymerase II transcription subunit 15a)
- LOC100792913 (mediator of RNA polymerase II transcription subunit 15a)
- LOC100805336 (mediator of RNA polymerase II transcription subunit 15a)
- LOC102666283 (mediator of RNA polymerase II transcription subunit 15a)

Component MED16 (3):
glyma.15g072300, LOC100793949, LOC100812938

Component MED23 (1):
- LOC100798789 (mediator of RNA polymerase II transcription subunit 23)

MapMan bin: RNA biosynthesis > RNA polymerase II-dependent transcription > transcription co-activation > MEDIATOR complex > tail module
Identifier: 15.3.4.4.3
Parent bin: RNA biosynthesis > RNA polymerase II-dependent transcription > transcription co-activation > MEDIATOR complex
Child terms with annotated genes: RNA biosynthesis > RNA polymerase II-dependent transcription > transcription co-activation > MEDIATOR complex > tail module > component MED2/MED29/MED32 (2); RNA biosynthesis > RNA polymerase II-dependent transcription > transcription co-activation > MEDIATOR complex > tail module > component MED3/MED27 (2); RNA biosynthesis > RNA polymerase II-dependent transcription > transcription co-activation > MEDIATOR complex > tail module > component MED5/MED24/MED33 (8); RNA biosynthesis > RNA polymerase II-dependent transcription > transcription co-activation > MEDIATOR complex > tail module > component MED14 (2); RNA biosynthesis > RNA polymerase II-dependent transcription > transcription co-activation > MEDIATOR complex > tail module > component MED15 (5); RNA biosynthesis > RNA polymerase II-dependent transcription > transcription co-activation > MEDIATOR complex > tail module > component MED16 (3); RNA biosynthesis > RNA polymerase II-dependent transcription > transcription co-activation > MEDIATOR complex > tail module > component MED23 (1)
